Organism: Aegilops tauschii
Source: MapMan bin assignment (PLAZA 5.0)

Genes assigned to this bin (1):
- AET2Gv21121600

MapMan bin: Photosynthesis > photophosphorylation > cytochrome b6/f complex > assembly > CCB cytochrome b6 maturation system (system IV) > assembly factor (CCB4)
Identifier: 1.1.2.9.1.4
Parent bin: Photosynthesis > photophosphorylation > cytochrome b6/f complex > assembly > CCB cytochrome b6 maturation system (system IV)
